Organism: Serpentinimonas raichei. Proteins placed by automatic annotation (unreviewed entries).

Other members. Genes: lspA (SRAA_1781, A0A060NK32), lspA (SRAA_0190, A0A060NM92)

Pathway: lipoprotein biosynthesis (signal peptide cleavage) (protein modification) in Serpentinimonas raichei.
